# Vancomycin resistance - Homoserinibacter sp. YIM 151385
KEGG pathway hom01502
Organism: Homoserinibacter sp. YIM 151385 (Prokaryotes > Bacteria > Actinomycetota > Homoserinibacter)
Derived from the reference map by orthology, which does not show that the pathway is active here.
Only part of this genome's gene assignments is listed here.
Class: Human Diseases > Drug resistance: antimicrobial

Vancomycin (VCM) is a glycopeptide antibiotic agent that inhibits the synthesis of peptidolgycan in the production of bacterial cell walls. It is active in most Gram-positive bacteria and acts by binding to the D-Ala-D-Ala C-terminus of pentapeptide, thus blocking the addition of subunits to the peptidoglycan backbone. The resistance to VCM was first described among enterococci in the late 1980s in Europe. Subsequently, vancomycin-resistant enteococci (VRE) have been observed in many countries. The genes encoding resistance are carried on plasmids that can tranfer themselves from cell to cell and on tranponsons that can jump from plamids to the chromosome. Up to now, at least six resistance operon types are characterized, namely VanA, VanB, VanC, VanD, VanE and VanG. The VanA and VanB operons are detected on plasmids or in the chromosome, whereas the rest are found in the chromosome. In addition, Streptomyces, which is non-pathogenic, non-glycopeptide-producing actinomycete, also shows high-level resistance to VCM. In Streptomyces, novel genes (vanK and vanJ) are characterized with no counterparts found in the resistance clusters of pathogenic bacteria. The expression of vancomycin resistance pathway is induced by the VanS-VanR two component system, and D-Ala-D-Lac or D-Ala-D-Ser dipsipeptides are formed in place of D-Ala-D-Ala dipeptide. Thus, VCM cannot bind to pentadepsipeptide[D-Lac] or pentadepsipeptide[D-Ser]. The D-Ala-D-Lac variation shows high levels of resistance to VCM, especially in VanA type, wheras the D-Ala-D-Ser variation shows low levels of resistance. The modified pepidoglycan can interact with cross-linking enzymes (PBPs), thus cell wall is successfully formed.

[Genes]
  mraY (OF852_03945): phospho-N-acetylmuramoyl-pentapeptide-transferase [K01000; EC 2.7.8.13]
  alr (OF852_12450): alanine racemase [K01775; EC 5.1.1.1]
  OF852_06495: D-alanine--D-alanine ligase [K01921; EC 6.3.2.4]
  OF852_10015: D-alanine--D-alanine ligase [K01921; EC 6.3.2.4]
  OF852_03950: UDP-N-acetylmuramoyl-tripeptide--D-alanyl-D-alanine ligase [K01929; EC 6.3.2.10]
  OF852_03930: UDP-N-acetylglucosamine--N-acetylmuramyl-(pentapeptide) pyrophosphoryl-undecaprenol N-acetylglucosamine transferase [K02563; EC 2.4.1.227]

[Related pathways]
  Peptidoglycan biosynthesis
